Phosphatidylglycerol biosynthesis in Avibacterium volantium

Class: Phospholipid metabolism. Proteins placed by automatic annotation (unreviewed entries).

Sub-pathway: phosphatidylglycerol from CDP-diacylglycerol
Step 2 of 2: phosphatidylglycerophosphatase (EC 3.1.3.27). Genes: pgpA (NCTC3438_01289, A0A447SRA0)
  a 1,2-diacyl-sn-glycero-3-phospho-(1'-sn-glycero-3'-phosphate) + H2O = a 1,2-diacyl-sn-glycero-3-phospho-(1'-sn-glycerol) + phosphate [RHEA:33751]
